A KEGG organism pathway
Organism: Acidianus ambivalens (Prokaryotes > Archaea > Thermoproteota > Acidianus)
The steps and any description are KEGG's general ones. This genome's genes are matched to them by orthology.

[Reaction sequence 1]
(1) Acetyl-CoA <=> Acetoacetyl-CoA. 2 Acetyl-CoA <=> CoA + Acetoacetyl-CoA (R00238, EC 2.3.1.9). Catalysed by acetyl-CoA C-acetyltransferase: D1866_01430, D1866_05860.
(2) Acetoacetyl-CoA + Acetyl-CoA => (S)-3-Hydroxy-3-methylglutaryl-CoA. (S)-3-Hydroxy-3-methylglutaryl-CoA + CoA <=> Acetyl-CoA + H2O + Acetoacetyl-CoA (R01978, EC 2.3.3.10). Catalysed by hydroxymethylglutaryl-CoA synthase: D1866_01425.
(3) (S)-3-Hydroxy-3-methylglutaryl-CoA => (R)-Mevalonate. (R)-Mevalonate + CoA + 2 NADP+ <=> (S)-3-Hydroxy-3-methylglutaryl-CoA + 2 NADPH + 2 H+ (R02082, EC 1.1.1.34). Catalysed by hydroxymethylglutaryl-CoA reductase (NADPH): hmgA (D1866_01440).
(4) (R)-Mevalonate => (R)-5-Phosphomevalonate. ATP + (R)-Mevalonate <=> ADP + (R)-5-Phosphomevalonate (R02245, EC 2.7.1.36). Catalysed by mevalonate kinase: mvk (D1866_02255).
(5) (R)-5-Phosphomevalonate => (R)-5-Diphosphomevalonate. ATP + (R)-5-Phosphomevalonate <=> ADP + (R)-5-Diphosphomevalonate (R03245, EC 2.7.4.2). Catalysed by phosphomevalonate kinase: D1866_02435.
(6) (R)-5-Diphosphomevalonate => Isopentenyl diphosphate. ATP + (R)-5-Diphosphomevalonate <=> ADP + Orthophosphate + Isopentenyl diphosphate + CO2 (R01121, EC 4.1.1.33). Catalysed by diphosphomevalonate decarboxylase: mvaD (D1866_02430).
(7) Isopentenyl diphosphate <=> Dimethylallyl diphosphate (R01123, EC 5.3.3.2). Catalysed by isopentenyl-diphosphate Delta-isomerase: D1866_11035.

[Reaction sequence 2]
(1) Dimethylallyl diphosphate + Isopentenyl diphosphate => Geranyl diphosphate. Dimethylallyl diphosphate + Isopentenyl diphosphate <=> Diphosphate + Geranyl diphosphate (R01658, EC 2.5.1.1). Catalysed by geranylgeranyl diphosphate synthase, type I: D1866_11030.
(2) Geranyl diphosphate + Isopentenyl diphosphate => trans,trans-Farnesyl diphosphate. Geranyl diphosphate + Isopentenyl diphosphate <=> Diphosphate + trans,trans-Farnesyl diphosphate (R02003, EC 2.5.1.10). Catalysed by geranylgeranyl diphosphate synthase, type I: D1866_11030.
(3) trans,trans-Farnesyl diphosphate + Isopentenyl diphosphate => Geranylgeranyl diphosphate. trans,trans-Farnesyl diphosphate + Isopentenyl diphosphate <=> Diphosphate + Geranylgeranyl diphosphate (R02061, EC 2.5.1.29). Catalysed by geranylgeranyl diphosphate synthase, type I: D1866_11030.

[Reaction sequence 3 (genes listed for only part of it)]
(1) Acetyl-CoA <=> Acetoacetyl-CoA. Reaction R00238 (D1866_01430, D1866_05860), as in step 1 of reaction sequence 1.
(2) Acetoacetyl-CoA + Acetyl-CoA => (S)-3-Hydroxy-3-methylglutaryl-CoA. Reaction R01978 (D1866_01425), as in step 2 of reaction sequence 1.
(3) (S)-3-Hydroxy-3-methylglutaryl-CoA => (R)-Mevalonate. Reaction R02082 (hmgA), as in step 3 of reaction sequence 1.
(4) (R)-Mevalonate => (R)-5-Phosphomevalonate. Reaction R02245 (mvk), as in step 4 of reaction sequence 1.
(5) (R)-5-Phosphomevalonate => trans-Anhydromevalonate 5-phosphate. Reaction R12894. No gene is listed for this step.
(6) trans-Anhydromevalonate 5-phosphate => Isopentenyl phosphate. trans-Anhydromevalonate 5-phosphate <=> Isopentenyl phosphate + CO2 (R12895, EC 4.1.1.126). Catalysed by flavin prenyltransferase: D1866_11235.
(7) From the product of step 3: (R)-Mevalonate => (R)-Mevalonate 3-phosphate. Reaction R10779. No gene is listed for this step.
(8) (R)-Mevalonate 3-phosphate => (R)-Mevalonate 3,5-bisphosphate. Reaction R10780. No gene is listed for this step.
(9) (R)-Mevalonate 3,5-bisphosphate => Isopentenyl phosphate. Reaction R10781. No gene is listed for this step.
(10) Isopentenyl phosphate => Isopentenyl diphosphate. ATP + Isopentenyl phosphate <=> ADP + Isopentenyl diphosphate (R10093, EC 2.7.4.26). Catalysed by isopentenyl phosphate kinase: D1866_11040.
(11) Isopentenyl diphosphate <=> Dimethylallyl diphosphate. Reaction R01123 (D1866_11035), as in step 7 of reaction sequence 1.

[Further reactions]
- Geranylgeranyl diphosphate => all-trans-Hexaprenyl diphosphate. Geranylgeranyl diphosphate + 2 Isopentenyl diphosphate <=> all-trans-Hexaprenyl diphosphate + 2 Diphosphate (R09246, EC 2.5.1.82). Catalysed by hexaprenyl diphosphate synthase: D1866_05705.
- Geranylgeranyl diphosphate => tritrans,heptacis-Undecaprenyl diphosphate. Geranylgeranyl diphosphate + 7 Isopentenyl diphosphate <=> 7 Diphosphate + tritrans,heptacis-Undecaprenyl diphosphate (R09730, EC 2.5.1.89). Catalysed by tritrans,polycis-undecaprenyl-diphosphate synthase [geranylgeranyl-diphosphate specific]: uppS (D1866_12345).

This pathway is Terpenoid backbone biosynthesis - Acidianus ambivalens.
KEGG pathway aamb00900
Class: Metabolism > Metabolism of terpenoids and polyketides

[Modules complete in this genome]
- C10-C20 isoprenoid biosynthesis, bacteria (M00364)
- C10-C20 isoprenoid biosynthesis, archaea (M00365)
- C5 isoprenoid biosynthesis, mevalonate pathway (M00095)
